MapMan bin: Protein homeostasis > proteolysis > metallopeptidase activities > FtsH endopeptidase activities > FtsH mitochondrial protease complexes > FtsH3/10 matrix-AAA protease heterodimers > component Fts3/10
Species: Spirodela polyrhiza
Database: MapMan bin assignment (PLAZA 5.0)
Identifier: 19.4.5.8.1.2.1
Parent bin: Protein homeostasis > proteolysis > metallopeptidase activities > FtsH endopeptidase activities > FtsH mitochondrial protease complexes > FtsH3/10 matrix-AAA protease heterodimers

Genes assigned to this bin (1):
- Spipo6G0072600
